Organism: Pyrodictium delaneyi Su06, genome GCF_001412615.1 (Crenarchaeota); 6 of 15 orthologous groups of one pathway present.

- AccB, Biotin carboxyl carrier protein (COG0511): Pyrde_RS06290 (WP_055409155.1, 154 aa)
- FabG, 3-oxoacyl-[acyl-carrier-protein] reductase (COG1028; EC 1.1.1.100): Pyrde_RS00195 (WP_231656753.1, 267 aa), Pyrde_RS01970 (WP_082419641.1, 273 aa), Pyrde_RS02530 (WP_156327982.1, 261 aa), Pyrde_RS06725 (WP_082419528.1, 243 aa)
- PaaJ, Acetyl-CoA acetyltransferase (COG0183; EC 2.3.1.9): Pyrde_RS01235 (WP_055410584.1, 384 aa), Pyrde_RS02155 (WP_055407807.1, 393 aa)
- FadB, 3-hydroxyacyl-CoA dehydrogenase (COG1250; EC 1.1.1.35): Pyrde_RS02140 (WP_180385515.1, 673 aa)
- CaiD, Enoyl-CoA hydratase/carnithine racemase (COG1024; EC 4.2.1.17;EC 4.2.1.149): Pyrde_RS02140 (WP_180385515.1, 673 aa)
- CaiA, Acyl-CoA dehydrogenase (COG1960; EC 1.3.99.-): Pyrde_RS02145 (WP_055407803.1, 402 aa), Pyrde_RS07705 (WP_055409638.1, 320 aa)
Not found in this genome: AccA (COG0825), AccC (COG0439), AccD (COG0777), FabD (COG0331), FabH (COG0332), FabA (COG0764), FabI (COG0623), FabB (COG0304), AcpP (COG0236)

Pathway or system: Fatty acids biosynthesis.
